Organism: Pseudochryseolinea flava. Proteins placed by automatic annotation (unreviewed entries).

Sub-pathway: 2-dehydro-3-deoxy-D-gluconate from pectin
Step 1 of 5: pectinesterase (EC 3.1.1.11). Genes: DQQ10_15940 (A0A364XZU5)
  [(1->4)-alpha-D-galacturonosyl methyl ester](n) + n H2O = [(1->4)-alpha-D-galacturonosyl](n) + n methanol + n H(+) [RHEA:22380]
Step 4 of 5: 5-dehydro-4-deoxy-D-glucuronate isomerase (EC 5.3.1.17). Genes: kduI (DQQ10_15915, A0A364Y0A3)
  5-dehydro-4-deoxy-D-glucuronate = 3-deoxy-D-glycero-2,5-hexodiulosonate [RHEA:23896]

Pathway: pectin degradation (glycan metabolism) in Pseudochryseolinea flava.
